Oxidative phosphorylation in Psychrobacter piechaudii

Class: Energy metabolism. Proteins placed by automatic annotation (unreviewed entries).

Member: cytochrome-c oxidase (EC 7.1.1.9). Genes: A1232T_02128 (A0A1R4GXK6)
  4 Fe(II)-[cytochrome c] + O2 + 8 H(+)(in) = 4 Fe(III)-[cytochrome c] + 2 H2O + 4 H(+)(out) [RHEA:11436]
Other members. Genes: ccoP2 (A1232T_02125, A0A1R4GXI5)
